# Cell cycle organisation > mitosis and meiosis > chromosome segregation > kinetochore proteins > NDC80 outer kinetochore complex

Organism: Spirodela polyrhiza
Source: MapMan bin assignment (PLAZA 5.0)

Cell cycle organisation > mitosis and meiosis > chromosome segregation > kinetochore proteins > NDC80 outer kinetochore complex > component NDC80 (1):
- Spipo2G0048400

Cell cycle organisation > mitosis and meiosis > chromosome segregation > kinetochore proteins > NDC80 outer kinetochore complex > component SPC25 (1):
Spipo18G0021100

Identifier: 13.3.2.3.2
Parent bin: Cell cycle organisation > mitosis and meiosis > chromosome segregation > kinetochore proteins
Child terms with annotated genes: Cell cycle organisation > mitosis and meiosis > chromosome segregation > kinetochore proteins > NDC80 outer kinetochore complex > component NDC80 (1); Cell cycle organisation > mitosis and meiosis > chromosome segregation > kinetochore proteins > NDC80 outer kinetochore complex > component SPC25 (1)
